IL1RN
Organism: Pan troglodytes

Receptors in cell-cell communication lists:
IL1R1: listed by ConnectomeDB2025; inferred from the human pair; PMID 9062194
IL1R2: listed by ConnectomeDB2025; inferred from the human pair; PMID 1834644